Organism: Oryza nivara
Source: OnivaraCyc enzyme list, placed on PMN pathways by enzyme name (computationally predicted pathway/genome database)

Reaction steps:
1. 3-phospho-D-glycerate + NAD+ <=> H+ + 3-phosphooxypyruvate + NADH (EC 1.1.1.95)
   enzyme: D-3-phosphoglycerate dehydrogenase, encoded by ONIVA04G26060, ONIVA07G08340, ONIVA02G37130, ONIVA06G27460
2. L-glutamate + 3-phosphooxypyruvate <=> O-phospho-L-serine + 2-oxoglutarate (EC 2.6.1.52)
   enzyme: 3-phosphoserine aminotransferase, encoded by ONIVA03G04100
3. O-phospho-L-serine + H2O => L-serine + phosphate (EC 3.1.3.3; location: periplasm (sensu Gram-negative Bacteria), cytosol)
   no enzyme is linked to this step in the database

Genes (5): ONIVA04G26060, ONIVA07G08340, ONIVA02G37130, ONIVA06G27460, ONIVA03G04100

The pathway described above is: L-serine biosynthesis I

Identifier: SERSYN-PWY
Pathway class: L-serine Biosynthesis
Linked pathways: 3-phospho-D-glycerate -> glycolysis I (from glucose 6-phosphate); L-serine -> L-tryptophan biosynthesis -> glycine biosynthesis I -> L-cysteine biosynthesis I; 3-phospho-D-glycerate -> Glycolysis
Evidence in the reference record: experimental

Summary (from the reference record of this pathway):
Serine biosynthesis in plants proceeds by two pathways, the so called phosphorylated pathway and the glycolate pathway. In the phosphorylated pathway (depicted here), serine is derived from 3-phosphoglycerate, an intermediate of glycolysis. This pathway also operates in bacteria, yeast, and animals. In the glycolate pathway, which is part of photorespiration (photorespiration), serine is derived from glycolate via glycine. The glycolate pathway dominates in the photosynthetic tissues. Most of the serine produced in this pathway continues with the photorespiration pathway and is returned to Calvin cycle via hydroxypyruvate and glycerate. The phosphorylated pathway is thought to contribute to serine biosynthesis in the dark and in non-photosynthetic tissues. Genes of the phosphorylated pathway are upregulated by high salinity, flood and cold. It indicates that the phosphorylated pathway is also important in supplying serine under environmental stresses.
